L-arginine biosynthesis in Staphylococcus lloydii

Class: Amino-acid biosynthesis. Proteins placed by automatic annotation (unreviewed entries).

Sub-pathway: N(2)-acetyl-L-ornithine from L-glutamate
Step 1 of 4: amino-acid N-acetyltransferase (EC 2.3.1.1); glutamate N-acetyltransferase (EC 2.3.1.35). Genes: argJ (ISP08_01900, A0A7T1F9P8)
  L-glutamate + acetyl-CoA = N-acetyl-L-glutamate + CoA + H(+) [RHEA:24292]
  N(2)-acetyl-L-ornithine + L-glutamate = N-acetyl-L-glutamate + L-ornithine [RHEA:15349]
Step 2 of 4: acetylglutamate kinase (EC 2.7.2.8). Genes: argB (ISP08_01905, A0A7T1FA96)
  N-acetyl-L-glutamate + ATP = N-acetyl-L-glutamyl 5-phosphate + ADP [RHEA:14629]
Step 3 of 4: N-acetyl-gamma-glutamyl-phosphate reductase (EC 1.2.1.38). Genes: argC (ISP08_01895, A0A7T1B0G6)
  N-acetyl-L-glutamate 5-semialdehyde + phosphate + NADP(+) = N-acetyl-L-glutamyl 5-phosphate + NADPH + H(+) [RHEA:21588]

Sub-pathway: carbamoyl phosphate from bicarbonate
Step 1 of 1: carbamoyl-phosphate synthase (glutamine-hydrolyzing) (EC 6.3.5.5). Genes: carA (ISP08_08120, A0A7T1F8M0)
  hydrogencarbonate + L-glutamine + 2 ATP + H2O = carbamoyl phosphate + L-glutamate + 2 ADP + phosphate + 2 H(+) [RHEA:18633]
  L-glutamine + H2O = L-glutamate + NH4(+) [RHEA:15889]
Step 1 of 1: carbamoyl-phosphate synthase (glutamine-hydrolyzing) (EC 6.3.5.5); carbamoyl-phosphate synthase (ammonia) (EC 6.3.4.16). Genes: carB (ISP08_08115, A0A7T1F931)
  hydrogencarbonate + L-glutamine + 2 ATP + H2O = carbamoyl phosphate + L-glutamate + 2 ADP + phosphate + 2 H(+) [RHEA:18633]
  hydrogencarbonate + NH4(+) + 2 ATP = carbamoyl phosphate + 2 ADP + phosphate + 2 H(+) [RHEA:18029]

Sub-pathway: L-arginine from L-ornithine and carbamoyl phosphate
Step 2 of 3: argininosuccinate synthase (EC 6.3.4.5). Genes: argG (ISP08_09120, A0A7T1F903)
  L-citrulline + L-aspartate + ATP = 2-(N(omega)-L-arginino)succinate + AMP + diphosphate + H(+) [RHEA:10932]
Step 3 of 3: argininosuccinate lyase (EC 4.3.2.1). Genes: argH (ISP08_09125, A0A7T1AYR2)
  2-(N(omega)-L-arginino)succinate = fumarate + L-arginine [RHEA:24020]

Not placed at a step:
Other members. Genes: argR (ISP08_06625, A0A7T1F8T4)
